Glycolysis in Nonomuraea rubra

Class: Carbohydrate degradation. Proteins placed by automatic annotation (unreviewed entries).

Sub-pathway: D-glyceraldehyde 3-phosphate and glycerone phosphate from D-glucose
Step 2 of 4: glucose-6-phosphate isomerase (EC 5.3.1.9). Genes: pgi (HD593_006928, A0A7X0U202)
  alpha-D-glucose 6-phosphate = beta-D-fructose 6-phosphate [RHEA:11816]
Step 3 of 4: diphosphate--fructose-6-phosphate 1-phosphotransferase (EC 2.7.1.90). Genes: pfp (HD593_007743, A0A7X0P0E4)
  beta-D-fructose 6-phosphate + diphosphate = beta-D-fructose 1,6-bisphosphate + phosphate + H(+) [RHEA:13613]
Step 4 of 4: fructose-bisphosphate aldolase (EC 4.1.2.13). Genes: HD593_011423 (A0A7X0P7B3)
  beta-D-fructose 1,6-bisphosphate = D-glyceraldehyde 3-phosphate + dihydroxyacetone phosphate [RHEA:14729]

Sub-pathway: D-glyceraldehyde 3-phosphate from glycerone phosphate
Step 1 of 1: triose-phosphate isomerase (EC 5.3.1.1). Genes: tpiA (HD593_003749, A0A7X0TZ61)
  D-glyceraldehyde 3-phosphate = dihydroxyacetone phosphate [RHEA:18585]

Sub-pathway: pyruvate from D-glyceraldehyde 3-phosphate
Step 2 of 5: phosphoglycerate kinase (EC 2.7.2.3). Genes: pgk (HD593_003748, A0A7X0TYZ3)
  (2R)-3-phosphoglycerate + ATP = (2R)-3-phospho-glyceroyl phosphate + ADP [RHEA:14801]
Step 3 of 5: phosphoglycerate mutase (2,3-diphosphoglycerate-dependent) (EC 5.4.2.11); phosphoglycerate mutase (2,3-diphosphoglycerate-independent) (EC 5.4.2.12). Genes: gpmA (HD593_010707, A0A7X0P605)
  (2R)-2-phosphoglycerate = (2R)-3-phosphoglycerate [RHEA:15901]
Step 4 of 5: phosphopyruvate hydratase (EC 4.2.1.11). Genes: eno (HD593_000802, A0A7X0NM82), eno (HD593_004909, A0A7X0NVA5)
  (2R)-2-phosphoglycerate = phosphoenolpyruvate + H2O [RHEA:10164]
Step 5 of 5: pyruvate kinase (EC 2.7.1.40). Genes: HD593_007553 (A0A7X0NZZ8)
  pyruvate + ATP = phosphoenolpyruvate + ADP + H(+) [RHEA:18157]
